Chorismate biosynthesis in Pandoraea thiooxydans

Class: Metabolic intermediate biosynthesis. Proteins placed by automatic annotation (unreviewed entries).

Sub-pathway: chorismate from D-erythrose 4-phosphate and phosphoenolpyruvate
Step 1 of 7: 3-deoxy-7-phosphoheptulonate synthase (EC 2.5.1.54). Genes: ABW99_03925 (A0A0G3ENE1), ABW99_19350 (A0A0G3ESW3)
  D-erythrose 4-phosphate + phosphoenolpyruvate + H2O = 7-phospho-2-dehydro-3-deoxy-D-arabino-heptonate + phosphate [RHEA:14717]
Step 2 of 7: 3-dehydroquinate synthase (EC 4.2.3.4). Genes: aroB (ABW99_18270, A0A0G3EWS3)
  7-phospho-2-dehydro-3-deoxy-D-arabino-heptonate = 3-dehydroquinate + phosphate [RHEA:21968]
Step 3 of 7: 3-dehydroquinate dehydratase (EC 4.2.1.10). Genes: aroQ (ABW99_19105, A0A0G3EZ60)
  3-dehydroquinate = 3-dehydroshikimate + H2O [RHEA:21096]
Step 4 of 7: shikimate dehydrogenase (NADP(+)) (EC 1.1.1.25). Genes: aroE (ABW99_13695, A0A0G3EUT9)
  shikimate + NADP(+) = 3-dehydroshikimate + NADPH + H(+) [RHEA:17737]
Step 5 of 7: shikimate kinase (EC 2.7.1.71). Genes: aroK (ABW99_07630, A0A0G3EU32), aroK (ABW99_18265, A0A0G3EYL6)
  shikimate + ATP = 3-phosphoshikimate + ADP + H(+) [RHEA:13121]
Step 6 of 7: 3-phosphoshikimate 1-carboxyvinyltransferase (EC 2.5.1.19). Genes: aroA (ABW99_11125, A0A0G3ENM4)
  3-phosphoshikimate + phosphoenolpyruvate = 5-O-(1-carboxyvinyl)-3-phosphoshikimate + phosphate [RHEA:21256]
Step 7 of 7: chorismate synthase (EC 4.2.3.5). Genes: aroC (ABW99_10430, A0A0G3ERC7)
  5-O-(1-carboxyvinyl)-3-phosphoshikimate = chorismate + phosphate [RHEA:21020]
